EMBL GEMs Lysobacter concretionis Ko07 DSM 16239: Glycine and Serine Metabolism
Organism: Lysobacter concretionis Ko07 DSM 16239
8 reactions and 6 genes.
The model file names no subsystems; reactions are grouped by the subsystem or pathway that their identifiers have in BiGG, VMH, KEGG or MetaCyc, so a group may be only a fragment of its pathway.

1. Glycine hydroxymethyltransferase, reversible (GHMT2r), EC 2.1.2.1
   L-Serine + 5,6,7,8-Tetrahydrofolate ⇌ Glycine + H2O + 5,10-Methylenetetrahydrofolate  (cytosol)
   Genes: WP_036191929.1

2. Glycine C-acetyltransferase (GLYAT), EC 2.3.1.37
   Acetyl-CoA + Glycine ⇌ L-2-Amino-3-oxobutanoate + CoA  (cytosol)
   Genes: WP_036192877.1

3. Glycerate kinase (GLYCK2), EC 2.7.1.31
   ATP + (R)-Glycerate → D-Glycerate 2-phosphate + ADP + H+  (cytosol)

4. Phosphoglycerate dehydrogenase (PGCD), EC 1.1.1.95
   3-Phospho-D-glycerate + NAD+ → 3-Phosphohydroxypyruvate + H+ + NADH  (cytosol)
   Genes: WP_036193123.1

5. Phosphoserine transaminase (PSERT), EC 2.6.1.52
   3-Phosphohydroxypyruvate + L-Glutamate → 2-Oxoglutarate + O-Phospho-L-serine  (cytosol)
   Genes: WP_036193337.1

6. Sarcosine oxidase (SARCOX), EC 1.5.3.1
   H2O + O2 + Sarcosine → Formaldehyde + Glycine + Hydrogen peroxide  (cytosol)

7. L-serine deaminase (SERD_L), EC 4.3.1.19
   L-Serine → Ammonium + Pyruvate  (cytosol)
   Genes: WP_036194087.1

8. L-threonine dehydrogenase (THRD), EC 1.1.1.103
   NAD+ + L-Threonine → L-2-Amino-3-oxobutanoate + H+ + NADH  (cytosol)
   Genes: WP_036193052.1

Genes: WP_036191929.1, WP_036192877.1, WP_036193123.1, WP_036193337.1, WP_036194087.1, WP_036193052.1